# Fructose and mannose metabolism - Dictyostelium discoideum (cellular slime mold)
KEGG pathway ddi00051
Organism: Dictyostelium discoideum (cellular slime mold) (Eukaryotes > Protists > Amoebozoa > Dictyostelia)
Projected from a reference pathway through KEGG orthologs, so not all of it need apply to this organism.
Class: Metabolism > Carbohydrate metabolism

GDP-Man biosynthesis, Fru-6P => GDP-Man (module M01000, complete in this genome):
Step 1: D-Fructose 6-phosphate <=> D-Mannose 6-phosphate. D-Mannose 6-phosphate <=> D-Fructose 6-phosphate (R00772, EC 5.3.1.8). Catalysed by mannose-6-phosphate isomerase: mpi (DDB_G0284685).
Step 2: D-Mannose 6-phosphate <=> D-Mannose 1-phosphate (R01818, EC 5.4.2.8). Catalysed by phosphomannomutase: DDB_G0281789; phosphomannomutase: pmmA (DDB_G0279289), pmmB (DDB_G0272781).
Step 3: D-Mannose 1-phosphate => GDP-mannose. GTP + D-Mannose 1-phosphate <=> Diphosphate + GDP-mannose (R00885, EC 2.7.7.13). Catalysed by mannose-1-phosphate guanylyltransferase: mpgA (DDB_G0287619), mpgB (DDB_G0271858).

GDP-L-Fuc biosynthesis, GDP-Man => GDP-L-Fuc (module M01016, complete in this genome):
Step 1: GDP-mannose => GDP-4-dehydro-6-deoxy-D-mannose. GDP-mannose <=> GDP-4-dehydro-6-deoxy-D-mannose + H2O (R00888, EC 4.2.1.47). Catalysed by GDPmannose 4,6-dehydratase: gmd (DDB_G0284553).
Step 2: GDP-4-dehydro-6-deoxy-D-mannose => GDP-L-fucose. GDP-L-fucose + NADP+ <=> GDP-4-dehydro-6-deoxy-D-mannose + NADPH + H+ (R05692, EC 1.1.1.271). Catalysed by GDP-L-fucose synthase: DDB_G0270184.

Further reactions:
  D-Fructose => D-Fructose 6-phosphate. ATP + D-Fructose <=> ADP + D-Fructose 6-phosphate (R00760, EC 2.7.1.4). Catalysed by fructokinase: DDB_G0281705.
  D-Fructose 6-phosphate => D-Fructose 1,6-bisphosphate. ATP + D-Fructose 6-phosphate <=> ADP + D-Fructose 1,6-bisphosphate (R00756, EC 2.7.1.11). Catalysed by 6-phosphofructokinase 1: pfkA (DDB_G0274111).
  D-Fructose 1,6-bisphosphate => D-Fructose 6-phosphate. D-Fructose 1,6-bisphosphate + H2O <=> D-Fructose 6-phosphate + Orthophosphate (R00762, EC 3.1.3.11). Catalysed by fructose-1,6-bisphosphatase I: fbp (DDB_G0270836).
  D-Fructose 1,6-bisphosphate <=> D-Glyceraldehyde 3-phosphate. D-Fructose 1,6-bisphosphate <=> Glycerone phosphate + D-Glyceraldehyde 3-phosphate (R01068, EC 4.1.2.13). Catalysed by fructose-bisphosphate aldolase, class I: fba (DDB_G0274375).
  D-Glyceraldehyde 3-phosphate <=> Glycerone phosphate (R01015, EC 5.3.1.1). Catalysed by triosephosphate isomerase (TIM): tpiA (DDB_G0274471).
  D-Fructose 1-phosphate <=> Glycerone phosphate + D-Glyceraldehyde (R02568, EC 4.1.2.13). Catalysed by fructose-bisphosphate aldolase, class I: fba.
  ADP-mannose => D-Mannose 1-phosphate. ADP-mannose + H2O <=> AMP + D-Mannose 1-phosphate (R02677, EC 3.6.1.21). Catalysed by ADP-sugar diphosphatase: DDB_G0271376.
  D-Sorbitol <=> alpha-D-Glucose. D-Sorbitol + NADP+ <=> alpha-D-Glucose + NADPH + H+ (R01787, EC 1.1.1.21). Catalysed by aldehyde reductase: alrC (DDB_G0268058), alrA (DDB_G0293850), alrB (DDB_G0285053).
  L-Fucose => L-Fucose 1-phosphate. ATP + L-Fucose <=> ADP + L-Fucose 1-phosphate (R03161, EC 2.7.1.52). Catalysed by fucokinase: DDB_G0269678.
  L-Fucose 1-phosphate <=> GDP-L-fucose. GTP + L-Fucose 1-phosphate <=> Diphosphate + GDP-L-fucose (R01951, EC 2.7.7.30). Catalysed by fucose-1-phosphate guanylyltransferase: fpgt (DDB_G0285257).

Modules complete in this genome:
  GDP-L-Fuc biosynthesis, GDP-Man => GDP-L-Fuc (M01016)
  GDP-Man biosynthesis, Fru-6P => GDP-Man (M01000)
